Sphingolipid metabolism - Purpureocillium lilacinum
KEGG pathway plj00600
Organism: Purpureocillium lilacinum (Eukaryotes > Fungi > Ascomycetes > Sordariomycetes)
Genes are placed on KEGG's reference pathway by orthology. The organism may not use every step.
Class: Metabolism > Lipid metabolism

Sphingosine biosynthesis (module M00099, complete in this genome)
1. Palmitoyl-CoA => 3-Dehydrosphinganine. Palmitoyl-CoA + L-Serine <=> 3-Dehydrosphinganine + CoA + CO2 (R01281, EC 2.3.1.50). Catalysed by serine palmitoyltransferase: PLICBS_005719 (28884463), PLICBS_005775 (28884532).
2. 3-Dehydrosphinganine => Sphinganine. Sphinganine + NADP+ <=> 3-Dehydrosphinganine + NADPH + H+ (R02978, EC 1.1.1.102). Catalysed by 3-dehydrosphinganine reductase: PLICBS_003109 (28887893), PLICBS_006371 (90643105).
3. Sphinganine => Dihydroceramide. Acyl-CoA + Sphinganine <=> CoA + Dihydroceramide (R06517, EC 2.3.1.297). Catalysed by very-long-chain ceramide synthase: PLICBS_000621 (28883402), PLICBS_000288 (28883776), PLICBS_003362 (28888154).
4. Dihydroceramide => N-Acylsphingosine. Dihydroceramide + 2 Ferrocytochrome b5 + Oxygen + 2 H+ <=> N-Acylsphingosine + 2 Ferricytochrome b5 + 2 H2O (R06519, EC 1.14.19.17). Catalysed by sphingolipid 4-desaturase/C4-monooxygenase: PLICBS_001936 (28886593).
5. N-Acylsphingosine => Sphingosine. N-Acylsphingosine + H2O <=> Fatty acid + Sphingosine (R01494, EC 3.5.1.23). Catalysed by neutral ceramidase: PLICBS_006076 (28884873), PLICBS_002167 (28886847), PLICBS_004937 (28890726).

Sphingosine degradation (module M00100, complete in this genome)
1. Sphingosine => Sphingosine 1-phosphate. Sphingosine + ATP <=> Sphingosine 1-phosphate + ADP (R01926, EC 2.7.1.91). Catalysed by sphingosine kinase: PLICBS_006876 (28885306).
2. Sphingosine 1-phosphate => Ethanolamine phosphate. Sphingosine 1-phosphate <=> Ethanolamine phosphate + Hexadecenal (R06516, EC 4.1.2.27). Catalysed by sphinganine-1-phosphate aldolase: PLICBS_007456 (28885942).

Further reactions
* N-Acylsphingosine => Glucosylceramide. UDP-glucose + N-Acylsphingosine <=> UDP + Glucosylceramide (R01497, EC 2.4.1.80). Catalysed by ceramide glucosyltransferase: PLICBS_009734 (28890401).
* Dihydroceramide => Sphinganine. Dihydroceramide + H2O <=> Fatty acid + Sphinganine (R06518, EC 3.5.1.23). Catalysed by neutral ceramidase: PLICBS_006076, PLICBS_002167, PLICBS_004937.
* Sphinganine => Sphinganine 1-phosphate. ATP + Sphinganine <=> ADP + Sphinganine 1-phosphate (R02976, EC 2.7.1.91). Catalysed by sphingosine kinase: PLICBS_006876.
* Sphinganine 1-phosphate => Ethanolamine phosphate. Sphinganine 1-phosphate <=> Ethanolamine phosphate + Hexadecanal (R02464, EC 4.1.2.27). Catalysed by sphinganine-1-phosphate aldolase: PLICBS_007456.
* Sphinganine 1-phosphate => Sphinganine. Sphinganine 1-phosphate + H2O <=> Sphinganine + Orthophosphate (R06520, EC 3.1.3.4, 3.1.3.-). Catalysed by dihydrosphingosine 1-phosphate phosphatase: PLICBS_008566 (28888952).
* Sphinganine => Phytosphingosine. Sphinganine + 2 Ferrocytochrome b5 + Oxygen + 2 H+ <=> Phytosphingosine + 2 Ferricytochrome b5 + H2O (R06525, EC 1.14.18.5). Catalysed by sphinganine C4-monooxygenase: PLICBS_002270 (28886958).
* Phytosphingosine => Phytoceramide. C26-CoA + Phytosphingosine <=> CoA + Phytoceramide (R06527, EC 2.3.1.297). Catalysed by very-long-chain ceramide synthase: PLICBS_000621, PLICBS_000288, PLICBS_003362.
* Phytoceramide => Phytosphingosine. Phytoceramide + H2O <=> Fatty acid + Phytosphingosine (R06528, EC 3.5.1.23). Catalysed by neutral ceramidase: PLICBS_006076, PLICBS_002167, PLICBS_004937.
* Dihydroceramide => Phytoceramide. Dihydroceramide + 2 Ferrocytochrome b5 + Oxygen + 2 H+ <=> Phytoceramide + 2 Ferricytochrome b5 + H2O (R06526, EC 1.14.18.5). Catalysed by sphinganine C4-monooxygenase: PLICBS_002270.
* Sphingomyelin => N-Acylsphingosine. Sphingomyelin + H2O <=> N-Acylsphingosine + Choline phosphate (R02541, EC 3.1.4.12). Catalysed by sphingomyelin phosphodiesterase: PLICBS_005263 (28883981); sphingomyelin phosphodiesterase 2: PLICBS_007248 (28885719).
* Sphingomyelin => Ceramide 1-phosphate. Sphingomyelin + H2O <=> Choline + Ceramide 1-phosphate (R02542, EC 3.1.4.41). Catalysed by sphingomyelin phosphodiesterase D: PLICBS_006293 (28885121).
* Digalactosylceramide => Galactosylceramide. Digalactosylceramide + H2O <=> Galactosylceramide + D-Galactose (R04019, EC 3.2.1.22). Catalysed by alpha-galactosidase: PLICBS_005194 (28883894), PLICBS_006224 (28885051), PLICBS_006225 (28885053), PLICBS_000196 (28892345), PLICBS_009021 (28892856).
* Lactosylceramide => Glucosylceramide. Lactosylceramide + H2O <=> Glucosylceramide + D-Galactose (R03355, EC 3.2.1.23). Catalysed by beta-galactosidase: PLICBS_001422 (28882561), PLICBS_007808 (28886330).
* Gangliotriaosylceramide-II3 sulfate => Lactosylceramide sulfate. Gangliotriaosylceramide-II3 sulfate + H2O <=> Lactosylceramide sulfate + N-Acetyl-D-galactosamine (R12963, EC 3.2.1.52). Catalysed by hexosaminidase: PLICBS_001690 (28882270), PLICBS_001435 (28882547), PLICBS_002090 (28886769), PLICBS_003127 (28887912), PLICBS_009943 (28892310), PLICBS_009934 (28892318).
* GM4 => Galactosylceramide. Galactosylceramide + N-Acetylneuraminate <=> GM4 + H2O (R04018, EC 3.2.1.18). Catalysed by sialidase-1: PLICBS_004304 (28892020).
* Globoside => alpha-D-Galactosyl-(1->4)-beta-D-galactosyl-(1->4)-beta-D-glucosyl-(1<->1)-ceramide. alpha-D-Galactosyl-(1->4)-beta-D-galactosyl-(1->4)-beta-D-glucosyl-(1<->1)-ceramide + N-Acetyl-D-galactosamine <=> Globoside + H2O (R04184, EC 3.2.1.52). Catalysed by hexosaminidase: PLICBS_001690, PLICBS_001435, PLICBS_002090, PLICBS_003127, PLICBS_009943, PLICBS_009934.
* alpha-D-Galactosyl-(1->4)-beta-D-galactosyl-(1->4)-beta-D-glucosyl-(1<->1)-ceramide => Lactosylceramide. alpha-D-Galactosyl-(1->4)-beta-D-galactosyl-(1->4)-beta-D-glucosyl-(1<->1)-ceramide + H2O <=> D-Galactose + Lactosylceramide (R03618, EC 3.2.1.22). Catalysed by alpha-galactosidase: PLICBS_005194, PLICBS_006224, PLICBS_006225, PLICBS_000196, PLICBS_009021.
* N-Acetyl-D-galactosaminyl-(N-acetylneuraminyl)-D-galactosyl-D-glucosylceramide => GM3. N-Acetyl-D-galactosaminyl-(N-acetylneuraminyl)-D-galactosyl-D-glucosylceramide + H2O <=> GM3 + N-Acetyl-D-galactosamine (R04586, EC 3.2.1.52). Catalysed by hexosaminidase: PLICBS_001690, PLICBS_001435, PLICBS_002090, PLICBS_003127, PLICBS_009943, PLICBS_009934.
* GM3 => Lactosylceramide. Lactosylceramide + N-Acetylneuraminate <=> GM3 + H2O (R03491, EC 3.2.1.18). Catalysed by sialidase-1: PLICBS_004304.
* GA2 => Lactosylceramide. GA2 + H2O <=> Lactosylceramide + N-Acetyl-D-galactosamine (R03492, EC 3.2.1.52). Catalysed by hexosaminidase: PLICBS_001690, PLICBS_001435, PLICBS_002090, PLICBS_003127, PLICBS_009943, PLICBS_009934.

Modules complete in this genome
* Sphingosine biosynthesis (M00099)
* Sphingosine degradation (M00100)
* Ceramide biosynthesis (M00094)
